Organism: Laribacter hongkongensis HLHK9, genome GCF_000021025.1 (Betaproteobacteria); 5 of 7 orthologous groups of one pathway present.

- NrdD, Anaerobic ribonucleoside-triphosphate reductase (COG1328; EC 1.1.98.6): LHK_RS10250 (WP_012697728.1, 705 aa)
- Dcd, dCTP deaminase (COG0717; EC 3.5.4.13): LHK_RS13050 (WP_012698295.1, 188 aa)
- Dut, dUTP pyrophosphatase (dUTPase) (COG0756; EC 3.6.1.23): LHK_RS08680 (WP_012697380.1, 149 aa)
- ThyA, Thymidylate synthase (COG0207; EC 2.1.1.45): LHK_RS03700 (WP_012696271.1, 264 aa)
- Tmk, Thymidylate kinase (COG0125; EC 2.7.4.9): LHK_RS12295 (WP_012698142.1, 214 aa)
Not found in this genome: Dut2 (COG4508), ThyX (COG1351)

Pathway or system: Thymidylate biosynthesis.
